L-arginine biosynthesis in Apteryx owenii

Class: Amino-acid biosynthesis. Proteins placed by automatic annotation (unreviewed entries).

Sub-pathway: L-arginine from L-ornithine and carbamoyl phosphate
Step 2 of 3: argininosuccinate synthase (EC 6.3.4.5). Genes: ENSAOWG00000005952.1 (A0A8B9P8I5)
  L-citrulline + L-aspartate + ATP = 2-(N(omega)-L-arginino)succinate + AMP + diphosphate + H(+) [RHEA:10932]
